Transferases: transferring alkyl or aryl groups, other than methyl groups (EC 2.5) in the metabolic network rhea_STAAN of Staphylococcus aureus (strain N315)

- hydroxymethylbilane synthase: hydroxymethylbilane + 4 NH4(+) <=> 4 porphobilinogen + H2O [generic compartment 1]. Genes: SA1494. EC 2.5.1.61
- 3-phosphoshikimate 1-carboxyvinyltransferase: 3-phosphoshikimate + phosphoenolpyruvate <=> 5-O-(1-carboxyvinyl)-3-phosphoshikimate + phosphate [generic compartment 1]. Genes: SA1297. EC 2.5.1.19
- 4,4'-diapophytoene synthase: 2 diphosphate + 15-cis-4,4'-diapophytoene <=> 2 (2E,6E)-farnesyl diphosphate [generic compartment 1]. Genes: SA2349. EC 2.5.1.96
- thiamine phosphate synthase: 4-amino-2-methyl-5-(diphosphooxymethyl)pyrimidine + 2 H(+) + 2-(2-carboxy-4-methylthiazol-5-yl)ethyl phosphate <=> diphosphate + CO2 + thiamine phosphate [generic compartment 1]. Genes: SA1894. EC 2.5.1.3
- dihydropteroate synthase: diphosphate + 7,8-dihydropteroate <=> 4-aminobenzoate + (7,8-dihydropterin-6-yl)methyl diphosphate [generic compartment 1]. Genes: SA0472. EC 2.5.1.15
- 6,7-dimethyl-8-ribityllumazine synthase: 6,7-dimethyl-8-(1-D-ribityl)lumazine + H(+) + phosphate + 2 H2O <=> 5-amino-6-(D-ribitylamino)uracil + (2S)-2-hydroxy-3-oxobutyl phosphate [generic compartment 1]. Genes: SA1586. EC 2.5.1.78
- tRNA dimethylallyltransferase: adenosine(37) in tRNA + dimethylallyl diphosphate <=> N(6)-dimethylallyladenosine(37) in tRNA + diphosphate [generic compartment 1]. Genes: SA1144. EC 2.5.1.75
- phosphatidylglycerol--prolipoprotein diacylglyceryl transferase: L-cysteinyl-[prolipoprotein] + a 1,2-diacyl-sn-glycero-3-phospho-(1'-sn-glycerol) <=> an S-1,2-diacyl-sn-glyceryl-L-cysteinyl-[prolipoprotein] + sn-glycerol 1-phosphate [generic compartment 1]. Genes: SA0716. EC 2.5.1.145
- thiamine phosphate synthase: 4-amino-2-methyl-5-(diphosphooxymethyl)pyrimidine + H(+) + 4-methyl-5-(2-phosphooxyethyl)-thiazole <=> diphosphate + thiamine phosphate [generic compartment 1]. Genes: SA1894. EC 2.5.1.3
- thiamine phosphate synthase: 4-amino-2-methyl-5-(diphosphooxymethyl)pyrimidine + 2-[(2R,5Z)-2-carboxy-4-methylthiazol-5(2H)-ylidene]ethyl phosphate + 2 H(+) <=> diphosphate + CO2 + thiamine phosphate [generic compartment 1]. Genes: SA1894. EC 2.5.1.3
- heme o synthase: diphosphate + Fe(II)-heme o <=> (2E,6E)-farnesyl diphosphate + heme b + H2O [generic compartment 1]. Genes: SA0965. EC 2.5.1.141
- UDP-N-acetylglucosamine 1-carboxyvinyltransferase: UDP-N-acetyl-alpha-D-glucosamine + phosphoenolpyruvate <=> UDP-N-acetyl-3-O-(1-carboxyvinyl)-alpha-D-glucosamine + phosphate [generic compartment 1]. Genes: SA1902 or SA1926. EC 2.5.1.7
- heptaprenylglyceryl phosphate synthase: diphosphate + 3-heptaprenyl-sn-glycero-1-phosphate <=> sn-glycerol 1-phosphate + all-trans-heptaprenyl diphosphate [generic compartment 1]. Genes: SA1722. EC 2.5.1.n9
- N-(2-amino-2-carboxyethyl)-L-glutamate synthase: O-phospho-L-serine + L-glutamate <=> N-[(2S)-2-amino-2-carboxyethyl]-L-glutamate + H(+) + phosphate [generic compartment 1]. Genes: SA0112. EC 2.5.1.140
- methionine adenosyltransferase: diphosphate + S-adenosyl-L-methionine + phosphate <=> ATP + L-methionine + H2O [generic compartment 1]. Genes: SA1608. EC 2.5.1.6
- cysteine synthase: hydrogen sulfide + O-acetyl-L-serine <=> acetate + L-cysteine [generic compartment 1]. Genes: SA0471. EC 2.5.1.47
